Mismatch repair - Actinoplanes missouriensis
KEGG pathway ams03430
Organism: Actinoplanes missouriensis (Prokaryotes > Bacteria > Actinomycetota > Actinoplanes)
Projected from a reference pathway through KEGG orthologs, so not all of it need apply to this organism.
Class: Genetic Information Processing > Replication and repair

[Genes]
* AMIS_7120: putative ATP-dependent DNA helicase [K03657; EC 5.6.2.4]
* AMIS_73340: putative ATP-dependent DNA helicase [K03657; EC 5.6.2.4]
* AMIS_73480: putative ATP-dependent DNA helicase [K03657; EC 5.6.2.4]
* AMIS_80710: putative UvrD/REP helicase [K03657; EC 5.6.2.4]
* AMIS_74260: putative exoribonuclease large subunit [K03601; EC 3.1.11.6]
* AMIS_74270: putative exoribonuclease small subunit [K03602; EC 3.1.11.6]
* AMIS_10710: putative single-strand DNA-binding protein [K03111]
* AMIS_80900: putative single-stranded DNA-binding protein [K03111]
* AMIS_15380: putative DNA polymerase III alpha subunit [K02337; EC 2.7.7.7]
* dnaN (AMIS_20): putative DNA polymerase III beta subunit [K02338; EC 2.7.7.7]
* AMIS_78520: putative DNA polymerase III gamma and tau subunit [K02343; EC 2.7.7.7]
* AMIS_11600: putative DNA polymerase III delta subunit [K02340; EC 2.7.7.7]
* AMIS_3340: putative DNA polymerase III delta prime subunit [K02341; EC 2.7.7.7]
* AMIS_14290: putative DNA polymerase III epsilon subunit [K02342; EC 2.7.7.7]
* AMIS_46100: putative NAD-dependent DNA ligase [K01972; EC 6.5.1.2]
* AMIS_71390: putative NAD-dependent DNA ligase [K01972; EC 6.5.1.2]
* AMIS_79260: putative methyltransferase [K06223; EC 2.1.1.72]
